Phospholipid metabolism in Streptomyces parvus

Class: Lipid metabolism. Proteins placed by automatic annotation (unreviewed entries).

Member: CDP-diacylglycerol--glycerol-3-phosphate 1-phosphatidyltransferase (EC 2.7.8.5). Genes: pgsA (FY004_29500, A0A5D4IHR4)
  a CDP-1,2-diacyl-sn-glycerol + sn-glycerol 3-phosphate = a 1,2-diacyl-sn-glycero-3-phospho-(1'-sn-glycero-3'-phosphate) + CMP + H(+) [RHEA:12593]
Other members. Genes: FY004_21395 (A0A5D4J4D8)
